Pathway: Polyketide sugar unit biosynthesis - Cellulophaga baltica NN016038
KEGG pathway cbal00523
Organism: Cellulophaga baltica NN016038 (Prokaryotes > Bacteria > Bacteroidota > Cellulophaga)
Derived from the reference map by orthology, which does not show that the pathway is active here.
Class: Metabolism > Metabolism of terpenoids and polyketides

## dTDP-L-Rha biosynthesis, Glc-1P => dTDP-L-Rha (module M00793, complete in this genome)
1. D-Glucose 1-phosphate => dTDP-glucose. dTTP + D-Glucose 1-phosphate <=> Diphosphate + dTDP-glucose (R02328, EC 2.7.7.24). Catalysed by glucose-1-phosphate thymidylyltransferase: M667_05590, M667_05360.
2. dTDP-glucose => dTDP-4-oxo-6-deoxy-D-glucose. dTDP-glucose <=> dTDP-4-oxo-6-deoxy-D-glucose + H2O (R06513, EC 4.2.1.46). Catalysed by dTDP-glucose 4,6-dehydratase: M667_05525, M667_05595.
3. dTDP-4-oxo-6-deoxy-D-glucose <=> dTDP-4-dehydro-beta-L-rhamnose (R06514, EC 5.1.3.13). Catalysed by dTDP-4-dehydrorhamnose 3,5-epimerase: M667_05585.
4. dTDP-4-dehydro-beta-L-rhamnose => dTDP-L-rhamnose. dTDP-L-rhamnose + NADP+ <=> dTDP-4-dehydro-beta-L-rhamnose + NADPH + H+ (R02777, EC 1.1.1.133). Catalysed by dTDP-4-dehydrorhamnose reductase: M667_05580.

## Modules complete in this genome
  dTDP-L-Rha biosynthesis, Glc-1P => dTDP-L-Rha (M00793)
